AGORA2 Enterococcus faecalis ERR1203921: Pyrimidine catabolism
Organism: Enterococcus faecalis ERR1203921
15 reactions and 10 genes.

1. Cytosine Deaminase (CSND), EC 3.5.4.1
   cytosine + H2O + H+ -> Ammonium + uracil  (cytosol)
   Genes: ERR1203921.contigs.RAST.CDS.100 or ERR1203921.contigs.RAST.CDS.101 or ERR1203921.contigs.RAST.CDS.2317 or ERR1203921.contigs.RAST.CDS.2305
   Rhea 20608; KEGG R00974; MetaNetX MNXR96927

2. Pyrimidine-Nucleoside Phosphorylase (Uracil) (PYNP2r), EC 2.4.2.2, 2.4.2.3
   phosphate + Uridine <-> alpha-D-Ribose 1-phosphate + uracil  (cytosol)
   Genes: ERR1203921.contigs.RAST.CDS.1939
   Rhea 24391; KEGG R01876; MetaNetX MNXR103377

3. pyrimidine nucleoside phosphorylase cytosine (PYNP1r), EC 2.4.2.2
   cytosine + alpha-D-Ribose 1-phosphate <-> Cytidine + phosphate  (cytosol)
   Genes: ERR1203921.contigs.RAST.CDS.1939
   MetaNetX MNXR4547

4. Cytidine Deaminase (CYTD), EC 3.5.4.5
   Cytidine + H2O + H+ -> Ammonium + Uridine  (cytosol)
   Genes: ERR1203921.contigs.RAST.CDS.1937
   Rhea 16072; KEGG R01878; MetaNetX MNXR97039

5. DCMP Deaminase (DCMPDA), EC 3.5.4.12
   dCMP + H2O + H+ <-> dUMP + Ammonium  (cytosol)
   Genes: ERR1203921.contigs.RAST.CDS.1562
   Rhea 22927; KEGG R01663; MetaNetX MNXR97185

6. 5-Nucleotidase (dUMP) (NTD1), EC 3.1.3.5, 3.1.3.89
   dUMP + H2O -> Deoxyuridine + phosphate  (cytosol)
   Genes: ERR1203921.contigs.RAST.CDS.409
   Rhea 29358; KEGG R02102; MetaNetX MNXR102028

7. Dihydropyrimidinase (5, 6-Dihydrouracil) (DHPM1), EC 3.5.2.2
   5,6-dihydrouracil + H2O -> N-carbamoyl-beta-alaninate + H+  (cytosol)
   Genes: ERR1203921.contigs.RAST.CDS.2384
   Rhea 16124; KEGG R02269; MetaNetX MNXR97432

8. Dihydropyrimidinase (Dihydrothymine) (DHPM2), EC 3.5.2.2
   5,6-dihydrothymine + H2O -> 3-Ureidoisobutyrate + H+  (cytosol)
   Genes: ERR1203921.contigs.RAST.CDS.2384
   MetaNetX MNXR97433

9. DUTP Diphosphatase (DUTPDP), EC 3.6.1.-, 3.6.1.23, 3.6.1.9
   dUTP + H2O -> dUMP + H+ + Diphosphate  (cytosol)
   Genes: ERR1203921.contigs.RAST.CDS.390
   Rhea 10251; KEGG R02100; MetaNetX MNXR97822

10. 5-Methylcytosine aminohydrolase (MCSNAH1r), EC 3.5.4.1
   5-Methylcytosine + H2O + H+ -> Ammonium + Thymine  (cytosol)
   Genes: ERR1203921.contigs.RAST.CDS.2305 or ERR1203921.contigs.RAST.CDS.2317 or ERR1203921.contigs.RAST.CDS.101 or ERR1203921.contigs.RAST.CDS.100
   MetaNetX MNXR83288

11. 5-Nucleotidase (UMP) (NTD2), EC 3.1.3.5
   H2O + UMP -> phosphate + Uridine  (cytosol)
   Genes: ERR1203921.contigs.RAST.CDS.409
   Rhea 29362; KEGG R00963; MetaNetX MNXR102032

12. 5-Nucleotidase (dCMP) (NTD3), EC 3.1.3.5, 3.1.3.89
   dCMP + H2O -> Deoxycytidine + phosphate  (cytosol)
   Genes: ERR1203921.contigs.RAST.CDS.409
   Rhea 29366; KEGG R01664; MetaNetX MNXR102033

13. Deoxycytidine Deaminase (DCYTD), EC 3.5.4.5
   Deoxycytidine + H2O + H+ -> Deoxyuridine + Ammonium  (cytosol)
   Genes: ERR1203921.contigs.RAST.CDS.1937
   Rhea 13436; KEGG R02485; MetaNetX MNXR97207

14. 5-Nucleotidase (CMP) (NTD4), EC 3.1.3.5, 3.1.3.91
   CMP + H2O -> Cytidine + phosphate  (cytosol)
   Genes: ERR1203921.contigs.RAST.CDS.409
   Rhea 29370; KEGG R00511; MetaNetX MNXR102034

15. 5-Nucleotidase (dTMP) (NTD5), EC 3.1.3.35, 3.1.3.5, 3.1.3.89
   dTMP + H2O -> phosphate + Thymidine  (cytosol)
   Genes: ERR1203921.contigs.RAST.CDS.409
   Rhea 11083; KEGG R01569; MetaNetX MNXR102035